# Autophagy - animal - Vespa velutina (Asian hornet)
KEGG pathway vve04140
Organism: Vespa velutina (Asian hornet) (Eukaryotes > Animals > Insects > Hymenoptera)
Genes are placed on KEGG's reference pathway by orthology. The organism may not use every step.
Class: Cellular Processes > Transport and catabolism

Autophagy (or macroautophagy) is a cellular catabolic pathway involving in protein degradation, organelle turnover, and non-selective breakdown of cytoplasmic components, which is evolutionarily conserved among eukaryotes and exquisitely regulated. This progress initiates with production of the autophagosome, a double-membrane intracellular structure of reticular origin that engulfs cytoplasmic contents and ultimately fuses with lysosomes for cargo degradation. Autophagy is regulated in response to extra- or intracellular stress and signals such as starvation, growth factor deprivation and ER stress. Constitutive level of autophagy plays an important role in cellular homeostasis and maintains quality control of essential cellular components.

Interactions and regulation (reference wiring, genes placed by orthology):
  124954729 [INS] activates chico.
  124954729 [INS] indirectly activates Ras85D/Ras64B/124956445 [MRAS].
  chico activates Pi3K92E/Pi3K21B.
  Pi3K92E/Pi3K21B activates Phosphatidylinositol-3,4,5-trisphosphate by phosphorylation.
  Phosphatidylinositol-3,4,5-trisphosphate activates Pdk1.
  Pdk1 activates Akt by phosphorylation.
  Akt inhibits the complex of gig + Tsc1 by phosphorylation.
  The complex of gig + Tsc1 inhibits Rheb.
  Rheb activates the complex of raptor + Tor + PRAS40 + Lst8.
  The complex of raptor + Tor + PRAS40 + Lst8 activates Tap42 and 124952090 [RPS6KB]/124952473 [RPS6KB].
  The complex of raptor + Tor + PRAS40 + Lst8 inhibits Atg1 and Atg13 by phosphorylation.
  124952090 [RPS6KB]/124952473 [RPS6KB] indirectly inhibits chico.
  Tap42 activates mts.
  mts inhibits Atg1 by dephosphorylation.
  Atg1 activates Atg2, Atg17, Atg13, Atg6 and 124953524 [AMBRA1] by phosphorylation.
  Atg1 activates Atg14.
  Atg1 binds Atg101.
  Atg13 activates Atg9, Atg14 and 124948781 [VMP1].
  Atg13 binds Atg17 and Atg101.
  Atg17 activates Atg16.
  124948781 [VMP1] activates Atg6.
  Atg6 activates 124948080 [NRBF2] and Pi3K59F.
  124948080 [NRBF2] activates Pi3K59F.
  Pi3K59F activates 1-Phosphatidyl-D-myo-inositol by phosphorylation.
  Atg14 activates 124948080 [NRBF2].
  Atg14 binds Atg6.
  Atg2 binds Atg18a/124952447 [WDR45]/124956084 [WDR45].
  Atg18a/124952447 [WDR45]/124956084 [WDR45] activates Atg16.
  124953524 [AMBRA1] activates Atg6 by phosphorylation.
  124953524 [AMBRA1] activates Traf6.
  Traf6 activates Atg1 by ubiquitination.
  Ras85D/Ras64B/124956445 [MRAS] indirectly activates Pdk1.
  Pten inhibits Phosphatidylinositol-3,4,5-trisphosphate by dephosphorylation.
  Dsor1 activates rl by phosphorylation.
  rl activates the complex of gig + Tsc1 by phosphorylation.
  Rab8/Rab39 binds GDP.
  Rab8/Rab39 binds GTP.
  Rab8/Rab39 activates ref(2)P.
  sima indirectly activates BNIP3.
  BNIP3 inhibits Rheb and 124949375 [BCL2L1].
  124949375 [BCL2L1] inhibits Atg6.
  The complex of RagA-B + RagC-D activates the complex of raptor + Tor + PRAS40 + Lst8.
  Lst8 binds Tor.
  Lkb1 activates AMPKalpha by phosphorylation.
  AMPKalpha activates the complex of gig + Tsc1 by phosphorylation.
  AMPKalpha inhibits raptor by phosphorylation.
  raptor binds Tor.
  124952689 [CAMKK2] activates AMPKalpha by phosphorylation.
  124953970 [MAP3K7] activates AMPKalpha by phosphorylation.
  Pka-C1/124946628 [PKA] inhibits AMPKalpha, Atg1, Atg13 and Atg8a/124951220 [MAP1LC] by phosphorylation.
  Pka-C1/124946628 [PKA] activates PRAS40 by phosphorylation.
  PRAS40 inhibits Tor and raptor.
  Itpr inhibits Atg6.
  TP53INP activates 124948781 [VMP1] and Atg8a/124951220 [MAP1LC].
  Syx17 activates Atg14.
  124956154 [SUPT20H] activates Atg9.
  EndoB activates Uvrag and Atg9.
  Uvrag indirectly inhibits Atg14.
  Uvrag activates Rubicon and Atg6.
  Rubicon indirectly inhibits Pi3K59F.
  Ire1 indirectly activates bsk.
  bsk inhibits 124949375 [BCL2L1] by phosphorylation.
  PEK activates eIF2alpha by phosphorylation.
  Gcn2 activates eIF2alpha by phosphorylation.
  124950720 [DAPK] activates Atg6 by phosphorylation.
  124951484 [HMGB1] activates Atg6.
  Vps15 activates Pi3K59F.
  124950075 [MTMR3_4] inhibits 1-Phosphatidyl-1D-myo-inositol 3-phosphate by dephosphorylation.
  1-Phosphatidyl-1D-myo-inositol 3-phosphate activates Atg18a/124952447 [WDR45]/124956084 [WDR45] and 124946801 [ZFYVE1].
  EDTP inhibits 1-Phosphatidyl-1D-myo-inositol 3-phosphate by dephosphorylation.
  Atg7 activates Atg12 and Atg8a/124951220 [MAP1LC].
  Atg12 binds Atg5.
  Atg16 binds the complex of Atg5 + Atg12.
  The complex of Atg12 + Atg5 + Atg16 activates Atg3.
  The complex of Atg12 + Atg5 + Atg16 indirectly activates Atg8a/124951220 [MAP1LC].
  Atg3 activates Atg8a/124951220 [MAP1LC].
  Atg4b/Atg4a activates Atg8a/124951220 [MAP1LC].
  Phosphatidylethanolamine binds Atg8a/124951220 [MAP1LC].
  Atg8a/124951220 [MAP1LC] binds ref(2)P/bchs.
  ref(2)P/bchs binds RpL40 group (RpL40, RpS27A, 124950898 [RP-S27Ae], 124955794 [UBB], Ubi-p63E).
  Syx17 binds Snap29.
  Ykt6 binds Snap29.
  Snap29 binds Syx7.
  Atg8a/124951220 [MAP1LC] binds Epg5, Plekhm1, Vps11 group (Vps11, Vps16A, dor, car, Vps39, lt), Bruce and Grasp65.
  Epg5 binds Rab7.
  Grasp65 binds Lamp1.
  Vps11 group binds Rab7.
  Plekhm1 binds Rab7.

Genes:
  124954729: LIRP-like [K04526]
  chico (124946770): insulin receptor substrate 1 isoform X1 [K16172]
  Pi3K92E (124947422): phosphatidylinositol 4,5-bisphosphate 3-kinase catalytic subunit delta isoform isoform X1 [K00922; EC 2.7.1.153]
  Pi3K21B (124949563): uncharacterized protein LOC124949563 isoform X1 [K02649]
  Pdk1 (124954020): 3-phosphoinositide-dependent protein kinase 1 isoform X1 [K06276; EC 2.7.11.1]
  Akt (124957281): RAC serine/threonine-protein kinase isoform X1 [K04456; EC 2.7.11.1]
  Pten (124953885): phosphatidylinositol 3,4,5-trisphosphate 3-phosphatase and dual-specificity protein phosphatase PTEN isoform X1 [K01110; EC 3.1.3.16, 3.1.3.48, 3.1.3.67]
  Ras85D (124957851): ras-like protein 1 isoform X1 [K07827]
  124956445: ras-related protein M-Ras-like [K07831]
  Ras64B (124952438): ras-like protein 2 [K07830]
  Dsor1 (124949166): dual specificity mitogen-activated protein kinase kinase dSOR1 isoform X1 [K04368; EC 2.7.12.2]
  rl (124953617): mitogen-activated protein kinase 1 [K04371; EC 2.7.11.24]
  sima (124948129): uncharacterized protein LOC124948129 isoform X1 [K08268]
  gig (124954196): tuberin isoform X1 [K07207]
  Tsc1 (124948137): hamartin [K07206]
  BNIP3 (124953093): BCL2/adenovirus E1B 19 kDa protein-interacting protein 3 [K15464]
  Rheb (124951084): GTP-binding protein Rheb homolog [K07208]
  raptor (124952163): regulatory-associated protein of mTOR isoform X1 [K07204]
  Tor (124952695): serine/threonine-protein kinase mTOR [K07203; EC 2.7.11.1]
  PRAS40 (124947108): uncharacterized protein LOC124947108 [K16184]
  Lst8 (124954981): target of rapamycin complex subunit lst8 [K08266]
  124952090: ribosomal protein S6 kinase beta-1-like [K04688; EC 2.7.11.1]
  124952473: ribosomal protein S6 kinase beta-1-like isoform X1 [K04688; EC 2.7.11.1]
  Tap42 (124955644): immunoglobulin-binding protein 1 [K17606]
  mts (124953911): serine/threonine-protein phosphatase 2A catalytic subunit alpha isoform [K04382; EC 3.1.3.16]
  Atg1 (124952347): serine/threonine-protein kinase unc-51 isoform X1 [K08269; EC 2.7.11.1]
  Atg13 (124956925): autophagy-related protein 13 homolog isoform X1 [K08331]
  Atg101 (124954994): autophagy-related protein 101 [K19730]
  Atg17 (124947886): RB1-inducible coiled-coil protein 1 isoform X1 [K17589]
  Atg2 (124956905): autophagy-related protein 2 homolog A isoform X1 [K17906]
  Atg18a (124950599): WD repeat domain phosphoinositide-interacting protein 2 isoform X1 [K17908]
  124952447: WD repeat domain phosphoinositide-interacting protein 4-like [K22991]
  124956084: WD repeat domain phosphoinositide-interacting protein 3 isoform X1 [K22991]
  Atg9 (124954681): autophagy-related protein 9A isoform X1 [K17907]
  124956154: transcription factor SPT20 homolog isoform X1 [K21245]
  Rab8 (124951345): ras-related protein Rab-8A isoform X1 [K07901]
  Rab39 (124947811): ras-related protein Rab-39B isoform X1 [K07925]
  ref(2)P (124949130): sequestosome-1 [K14381]
  IKKepsilon (124947006): serine/threonine-protein kinase TBK1 isoform X1 [K05410; EC 2.7.11.10]
  Rab1 (124957002): ras-related protein Rab-1A [K07874]
  RagA-B (124950508): ras-related GTP-binding protein A [K16185]
  RagC-D (124957189): ras-related GTP-binding protein C [K16186]
  Lkb1 (124947058): serine/threonine-protein kinase STK11 [K07298; EC 2.7.11.1]
  AMPKalpha (124947169): 5'-AMP-activated protein kinase catalytic subunit alpha-2 [K07198; EC 2.7.11.31]
  Pka-C1 (124951069): cAMP-dependent protein kinase catalytic subunit 1 [K04345; EC 2.7.11.11]
  124946628: cAMP-dependent protein kinase catalytic subunit beta-like [K04345; EC 2.7.11.11]
  bsk (124953616): stress-activated protein kinase JNK isoform X1 [K04440; EC 2.7.11.24]
  124949375: uncharacterized protein LOC124949375 [K04570]
  Atg6 (124955506): beclin-1-like protein isoform X1 [K08334]
  124948080: nuclear receptor-binding factor 2-like [K21246]
  Vps15 (124955163): phosphoinositide 3-kinase regulatory subunit 4 isoform X1 [K08333; EC 2.7.11.1]
  Pi3K59F (124950820): phosphatidylinositol 3-kinase catalytic subunit type 3 [K00914; EC 2.7.1.137]
  Atg14 (124956709): beclin 1-associated autophagy-related key regulator isoform X1 [K17889]
  124953524: putative uncharacterized protein DDB_G0282133 [K17985]
  Traf6 (124947452): TNF receptor-associated factor 6 [K03175; EC 2.3.2.27]
  TP53INP (124947432): tumor protein p53-inducible nuclear protein 2 isoform X1 [K21247]
  124948781: vacuole membrane protein 1-like [K21248]
  Syx17 (124956713): syntaxin-17 [K08491]
  Uvrag (124951291): UV radiation resistance-associated protein isoform X1 [K21249]
  EndoB (124957552): endophilin-B1 isoform X1 [K11248]
  Rubicon (124952414): run domain Beclin-1-interacting and cysteine-rich domain-containing protein isoform X1 [K19330]
  124952689: probable serine/threonine-protein kinase mkcC isoform X1 [K07359; EC 2.7.11.17]
  124953970: mitogen-activated protein kinase kinase kinase 7-like [K04427; EC 2.7.11.25]
  Ire1 (124948955): serine/threonine-protein kinase/endoribonuclease IRE1 [K08852; EC 2.7.11.1, 3.1.26.-]
  Itpr (124951362): inositol 1,4,5-trisphosphate receptor isoform X1 [K04958]
  124950720: death-associated protein kinase 1-like isoform X1 [K08803; EC 2.7.11.1]
  124951484: high mobility group protein DSP1-like [K10802]
  PEK (124950428): eukaryotic translation initiation factor 2-alpha kinase [K08860; EC 2.7.11.1]
  Gcn2 (124952012): eIF-2-alpha kinase GCN2 isoform X1 [K16196; EC 2.7.11.1]
  eIF2alpha (124955953): eukaryotic translation initiation factor 2 subunit 1 [K03237]
  124950075: myotubularin-related protein 3 isoform X1 [K18082; EC 3.1.3.48, 3.1.3.64, 3.1.3.95]
  EDTP (124950319): myotubularin-related protein 14 isoform X1 [K18086; EC 3.1.3.64, 3.1.3.95]
  124946801: zinc finger FYVE domain-containing protein 1-like isoform X1 [K17603]
  Atg12 (124948897): autophagy protein 12-like [K08336]
  Atg5 (124950116): autophagy protein 5 [K08339]
  Atg16 (124946900): autophagy-related protein 16-1 isoform X1 [K17890]
  Atg7 (124947289): ubiquitin-like modifier-activating enzyme atg7 isoform X1 [K08337]
  Atg3 (124953701): ubiquitin-like-conjugating enzyme ATG3 [K08343]
  Atg8a (124955749): gamma-aminobutyric acid receptor-associated protein [K08341]
  124951220: microtubule-associated proteins 1A/1B light chain 3A-like isoform X1 [K10435]
  Atg4b (124952608): LOW QUALITY PROTEIN: cysteine protease ATG4D [K08342; EC 3.4.22.-]
  Atg4a (124957830): cysteine protease ATG4B [K08342; EC 3.4.22.-]
  bchs (124948430): WD repeat and FYVE domain-containing protein 3 isoform X1 [K22262]
  RpL40 (124952780): ubiquitin-60S ribosomal protein L40 [K02927]
  RpS27A (124948693): ubiquitin-40S ribosomal protein S27a [K02977]
  124950898: ubiquitin-40S ribosomal protein S27a-like isoform X1 [K02977]
  124955794: polyubiquitin-B [K04551]
  Ubi-p63E (124948045): polyubiquitin-A isoform X1 [K08770]
  Snap29 (124950425): synaptosomal-associated protein 29 [K08509]
  Ykt6 (124954911): synaptobrevin homolog YKT6 [K08516]
  Syx7 (124956481): syntaxin-12 [K08488]
  Epg5 (124950369): ectopic P granules protein 5 homolog isoform X1 [K23883]
  Plekhm1 (124951954): pleckstrin homology domain-containing family M member 1 [K23282]
  Vps11 (124957753): vacuolar protein sorting-associated protein 11 homolog [K20179]
  Vps16A (124953654): vacuolar protein sorting-associated protein 16 homolog [K20180]
  dor (124951858): vacuolar protein sorting-associated protein 18 homolog isoform X1 [K20181]
  car (124957181): vacuolar protein sorting-associated protein 33A isoform X1 [K20182]
  Vps39 (124948175): vam6/Vps39-like protein [K20183]
  lt (124947288): vacuolar protein sorting-associated protein 41 homolog isoform X1 [K20184]
  Bruce (124947146): baculoviral IAP repeat-containing protein 6 isoform X1 [K10586; EC 2.3.2.23]
  Grasp65 (124954460): Golgi reassembly-stacking protein 2 [K26797]
  Rab7 (124952802): ras-related protein rab7 [K07897; EC 3.6.5.2]
  Lamp1 (124957906): lysosome-associated membrane glycoprotein 1 [K06528]
  cathD (124949624): lysosomal aspartic protease [K01379; EC 3.4.23.5]
  CtsL1 (124949916): cathepsin L [K01365; EC 3.4.22.15]
